Phytic acid biosynthesis (lipid-independent)

Organism: Ostreococcus lucimarinus
Source: Plant Reactome R-OLU-1119434; GO: obsolete myo-inositol hexakisphosphate biosynthetic process, lipid-independent (GO:0033548)

Inferred computationally, by protein orthology, from the curated rice pathway; names of forms and residue numbers follow that pathway's proteins.

Parent pathway: Phytic acid biosynthesis

Steps (the source gives no order; links and order are inferred where one step's product is used by another):

Step 1. Conversion of Glu-6P into Inositol-3P
Reaction: Glc6P => I3P
Location: cytosol
Catalyst: OSTLU_36109, inositol-3-phosphate synthase activity (EC 5.5.1.4)
Where:
  Glc6P = D-glucopyranose 6-phosphate
  I3P = 1D-myo-inositol 3-phosphate
Leads to: step 2

Step 2. Conversion of Inositol-3P into Myo-Inositol
Reaction: I3P + H2O => Ins + Pi
Location: cytosol
Catalyst: OSTLU_38679, inositol monophosphate 1-phosphatase activity (EC 3.1.3.25)
Where:
  Ins = myo-inositol

Participating genes (2): OSTLU_36109, OSTLU_38679